Pathway: Glycine, serine and threonine metabolism - Arthrobacter jiangjiafuii
KEGG pathway ajg00260
Organism: Arthrobacter jiangjiafuii (Prokaryotes > Bacteria > Actinomycetota > Arthrobacter)
Derived from the reference map by orthology, which does not show that the pathway is active here.
Class: Metabolism > Amino acid metabolism

Serine is derived from 3-phospho-D-glycerate, an intermediate of glycolysis, and glycine is derived from serine. Threonine is an essential amino acid, which animals cannot synthesize. In bacteria and plants, threonine is derived from aspartate.

Threonine biosynthesis, aspartate => homoserine => threonine (module M00018, complete in this genome)
1. L-Aspartate => 4-Phospho-L-aspartate. ATP + L-Aspartate <=> ADP + 4-Phospho-L-aspartate (R00480, EC 2.7.2.4). Catalysed by aspartate kinase: KKR91_01010.
2. 4-Phospho-L-aspartate => L-Aspartate 4-semialdehyde. L-Aspartate 4-semialdehyde + Orthophosphate + NADP+ <=> 4-Phospho-L-aspartate + NADPH + H+ (R02291, EC 1.2.1.11). Catalysed by aspartate-semialdehyde dehydrogenase: asd (KKR91_13715).
3. L-Aspartate 4-semialdehyde <=> L-Homoserine. L-Homoserine + NAD+ <=> L-Aspartate 4-semialdehyde + NADH + H+ (R01773, EC 1.1.1.3). Catalysed by homoserine dehydrogenase: KKR91_11995. Alternatively: L-Homoserine + NADP+ <=> L-Aspartate 4-semialdehyde + NADPH + H+ (R01775, EC 1.1.1.3). Catalysed by homoserine dehydrogenase: KKR91_11995.
4. L-Homoserine => O-Phospho-L-homoserine. ATP + L-Homoserine <=> ADP + O-Phospho-L-homoserine (R01771, EC 2.7.1.39). Catalysed by homoserine kinase: KKR91_11985.
5. O-Phospho-L-homoserine => L-Threonine. O-Phospho-L-homoserine + H2O <=> L-Threonine + Orthophosphate (R01466, EC 4.2.3.1). Catalysed by threonine synthase: KKR91_11990.

Serine biosynthesis, glycerate-3P => serine (module M00020, complete in this genome)
1. 3-Phospho-D-glycerate <=> 3-Phosphonooxypyruvate. 3-Phospho-D-glycerate + NAD+ <=> 3-Phosphonooxypyruvate + NADH + H+ (R01513, EC 1.1.1.95). Catalysed by D-3-phosphoglycerate dehydrogenase / 2-oxoglutarate reductase: serA (KKR91_11585).
2. 3-Phosphonooxypyruvate <=> O-Phospho-L-serine. O-Phospho-L-serine + 2-Oxoglutarate <=> 3-Phosphonooxypyruvate + L-Glutamate (R04173, EC 2.6.1.52). Catalysed by phosphoserine aminotransferase: KKR91_02885.
3. O-Phospho-L-serine => L-Serine. O-Phospho-L-serine + H2O <=> L-Serine + Orthophosphate (R00582, EC 3.1.3.3). Catalysed by phosphoserine phosphatase: serB (KKR91_09200).

Glycine cleavage system (module M00621, complete in this genome)
1. Glycine + Lipoylprotein <=> [Protein]-S8-aminomethyldihydrolipoyllysine + CO2 (R03425, EC 1.4.4.2). Catalysed by glycine cleavage system P protein (glycine dehydrogenase): gcvP (KKR91_16195).
2. [Protein]-S8-aminomethyldihydrolipoyllysine + Tetrahydrofolate <=> Dihydrolipoylprotein + 5,10-Methylenetetrahydrofolate + Ammonia (R04125, EC 2.1.2.10). Catalysed by glycine cleavage system T protein (aminomethyltransferase): gcvT (KKR91_16190).
3. Dihydrolipoylprotein => Lipoylprotein. Dihydrolipoylprotein + NAD+ <=> Lipoylprotein + NADH + H+ (R03815, EC 1.8.1.4). Catalysed by dihydrolipoyl dehydrogenase: lpdA (KKR91_06750), lpdA (KKR91_09670).
4. From the substrate of step 2: Glycine + Tetrahydrofolate => Ammonia + 5,10-Methylenetetrahydrofolate. Glycine + Tetrahydrofolate + NAD+ <=> 5,10-Methylenetetrahydrofolate + Ammonia + CO2 + NADH + H+ (R01221, EC 1.4.1.27). Catalysed by glycine cleavage system P protein (glycine dehydrogenase): gcvP; dihydrolipoyl dehydrogenase: lpdA; glycine cleavage system T protein (aminomethyltransferase): gcvT; glycine cleavage system H protein: gcvH (KKR91_16185).

Further reactions
- Glycine <=> L-Serine. 5,10-Methylenetetrahydrofolate + Glycine + H2O <=> Tetrahydrofolate + L-Serine (R00945, EC 2.1.2.1). Catalysed by glycine hydroxymethyltransferase: KKR91_04440, KKR91_16180.
- L-Serine => Pyruvate. L-Serine <=> Pyruvate + Ammonia (R00220, EC 4.3.1.17, 4.3.1.19). Catalysed by L-serine dehydratase: KKR91_16175; threonine dehydratase: KKR91_04680.
- L-Serine + L-Homocysteine => L-Cystathionine. L-Serine + L-Homocysteine <=> L-Cystathionine + H2O (R01290, EC 4.2.1.22). Catalysed by cystathionine beta-synthase: KKR91_13815.
- Betaine aldehyde => Betaine. Betaine aldehyde + NAD+ + H2O <=> Betaine + NADH + 2 H+ (R02565, EC 1.2.1.8). Catalysed by betaine-aldehyde dehydrogenase: KKR91_04065, KKR91_14200.
- Betaine aldehyde => Betaine. Betaine aldehyde + NADP+ + H2O <=> Betaine + NADPH + 2 H+ (R02566, EC 1.2.1.8). Catalysed by betaine-aldehyde dehydrogenase: KKR91_04065, KKR91_14200.
- L-Threonine <=> Glycine. L-Threonine <=> Glycine + Acetaldehyde (R00751, EC 4.1.2.48). Catalysed by threonine aldolase: KKR91_07065.
- Aminoacetone => Methylglyoxal. Aminoacetone + H2O + Oxygen <=> Methylglyoxal + Ammonia + Hydrogen peroxide (R02529, EC 1.4.3.21). Catalysed by primary-amine oxidase: KKR91_08185.
- Glycine <=> L-Allothreonine. L-Allothreonine <=> Glycine + Acetaldehyde (R06171, EC 4.1.2.48). Catalysed by threonine aldolase: KKR91_07065.
- L-Threonine => 2-Oxobutanoate. L-Threonine <=> 2-Oxobutanoate + Ammonia (R00996, EC 4.3.1.19). Catalysed by threonine dehydratase: KKR91_04680.
- L-Serine => L-Cysteine. L-Serine + Hydrogen sulfide <=> L-Cysteine + H2O (R00891, EC 4.2.1.22). Catalysed by cystathionine beta-synthase: KKR91_13815.
- L-Serine => L-Tryptophan. L-Serine + Indoleglycerol phosphate <=> L-Tryptophan + D-Glyceraldehyde 3-phosphate + H2O (R02722, EC 4.2.1.20). Catalysed by tryptophan synthase alpha chain: KKR91_07600; tryptophan synthase beta chain: trpB (KKR91_07595).
- D-Glycerate => 2-Phospho-D-glycerate. D-Glycerate + ATP <=> 2-Phospho-D-glycerate + ADP (R08572, EC 2.7.1.165). Catalysed by glycerate 2-kinase: KKR91_00340.
- 2-Phospho-D-glycerate <=> 3-Phospho-D-glycerate (R01518, EC 5.4.2.11). Catalysed by 2,3-bisphosphoglycerate-dependent phosphoglycerate mutase: KKR91_02380.

Modules complete in this genome
- Serine biosynthesis, glycerate-3P => serine (M00020)
- Threonine biosynthesis, aspartate => homoserine => threonine (M00018)
- Glycine cleavage system (M00621)
